Cell cycle > organelle machineries > DNA replication > genome stability maintenance > RecX RecA-activity modulator
Arabidopsis thaliana, MapMan bin assignment (Mercator4 X4, Ensembl Plants 39)

Identifier: 13.5.1.8.3
Parent bin: Cell cycle > organelle machineries > DNA replication > genome stability maintenance

Genes assigned to this bin (1):
- AT3G13226 (regulatory protein RecX family protein)
